Lysine biosynthesis - Streptococcus nidrosiense
KEGG pathway snid00300
Organism: Streptococcus nidrosiense (Prokaryotes > Bacteria > Bacilli > Streptococcus)
Projected from a reference pathway through KEGG orthologs, so not all of it need apply to this organism.
Only part of this genome's gene assignments is listed here.
Class: Metabolism > Amino acid metabolism

Lysine biosynthesis, succinyl-DAP pathway, aspartate => lysine (module M00016, partly present):
1) L-Aspartate => 4-Phospho-L-aspartate. Reaction R00480.
2) 4-Phospho-L-aspartate => L-Aspartate 4-semialdehyde. L-Aspartate 4-semialdehyde + Orthophosphate + NADP+ <=> 4-Phospho-L-aspartate + NADPH + H+ (R02291, EC 1.2.1.11). Catalysed by aspartate-semialdehyde dehydrogenase: AAFQ93_07380.
3) L-Aspartate 4-semialdehyde => (2S,4S)-4-Hydroxy-2,3,4,5-tetrahydrodipicolinate. L-Aspartate 4-semialdehyde + Pyruvate <=> (2S,4S)-4-Hydroxy-2,3,4,5-tetrahydrodipicolinate + H2O (R10147, EC 4.3.3.7). Catalysed by 4-hydroxy-tetrahydrodipicolinate synthase: dapA (AAFQ93_07375).
4) (2S,4S)-4-Hydroxy-2,3,4,5-tetrahydrodipicolinate => 2,3,4,5-Tetrahydrodipicolinate. 2,3,4,5-Tetrahydrodipicolinate + NAD+ + H2O <=> (2S,4S)-4-Hydroxy-2,3,4,5-tetrahydrodipicolinate + NADH + H+ (R04198, EC 1.17.1.8). Catalysed by 4-hydroxy-tetrahydrodipicolinate reductase: dapB (AAFQ93_04750). Alternatively: 2,3,4,5-Tetrahydrodipicolinate + NADP+ + H2O <=> (2S,4S)-4-Hydroxy-2,3,4,5-tetrahydrodipicolinate + NADPH + H+ (R04199, EC 1.17.1.8). Catalysed by 4-hydroxy-tetrahydrodipicolinate reductase: dapB.
5) 2,3,4,5-Tetrahydrodipicolinate => N-Succinyl-2-L-amino-6-oxoheptanedioate. Succinyl-CoA + 2,3,4,5-Tetrahydrodipicolinate + H2O <=> CoA + N-Succinyl-2-L-amino-6-oxoheptanedioate (R04365, EC 2.3.1.117). Catalysed by 2,3,4,5-tetrahydropyridine-2,6-dicarboxylate N-succinyltransferase: dapD (AAFQ93_02845).
6) N-Succinyl-2-L-amino-6-oxoheptanedioate <=> N-Succinyl-LL-2,6-diaminoheptanedioate. Reaction R04475.
7) N-Succinyl-LL-2,6-diaminoheptanedioate => LL-2,6-Diaminoheptanedioate. Reaction R02734.
8) LL-2,6-Diaminoheptanedioate <=> meso-2,6-Diaminoheptanedioate. Reaction R02735.
9) meso-2,6-Diaminoheptanedioate => L-Lysine. meso-2,6-Diaminoheptanedioate <=> L-Lysine + CO2 (R00451, EC 4.1.1.20). Catalysed by diaminopimelate decarboxylase: AAFQ93_00585.

Further reactions:
UDP-N-acetylmuramoyl-L-alanyl-gamma-D-glutamyl-meso-2,6-diaminopimelate => UDP-N-acetylmuramoyl-L-alanyl-D-glutamyl-6-carboxy-L-lysyl-D-alanyl-D-alanine. ATP + UDP-N-acetylmuramoyl-L-alanyl-gamma-D-glutamyl-meso-2,6-diaminopimelate + D-Alanyl-D-alanine <=> ADP + Orthophosphate + UDP-N-acetylmuramoyl-L-alanyl-D-glutamyl-6-carboxy-L-lysyl-D-alanyl-D-alanine (R04617, EC 6.3.2.10). Catalysed by UDP-N-acetylmuramoyl-tripeptide--D-alanyl-D-alanine ligase: murF (AAFQ93_00370).
